Gut microbiome atlas model msp_0927: Reactions with no subsystem (part 2 of 2)
Organism: unclassified Erysipelatoclostridium (metagenomic species pangenome msp_0927)
364 reactions.

reaction | equation | compartment | EC | gene rule | PMID
Teichoic acid (D-alanine substituted) export | Prenol-45n teichoic acid-alanine substituted + Peptidoglycan polymer (n-1 subunits) -> Undecaprenylphosphate + glycerol teichoic acid (n=45), linked, D-ala substituted | cytosol | 3.6.3.40 | - | -
murein D,D-endopeptidase (murein5px4p) (periplasm) | H2O + two disacharide linked murein units, pentapeptide crosslinked tetrapeptide (A2pm->D-ala) (middle of chain) <-> two linked disacharide pentapeptide and tetrapeptide murein units (uncrosslinked, middle of chain) | cytosol | - | - | -
5'-ribonucleotide phosphohydrolase | H2O + 5'-Ribonucleotide -> Phosphate + H+ + Ribonucleoside | cytosol | 3.1.3.5 | - | -
Chloride:hydrogen-peroxide oxidoreductase | H2O2 + 2 Cl- + 2 RH <-> 2 H2O + 2 RCl | cytosol | 1.11.1.10 | - | -
chloride:hydrogen-peroxide oxidoreductase | H2O2 + Cl- + RH <-> 2 H2O + RCl | cytosol | 1.11.1.10 | - | -
Aldehyde:NAD+ oxidoreductase | H2O + NAD + RCHO -> NADH + Carboxylic acid + 2 H+ | cytosol | 1.2.1.3 | - | -
Secondary_alcohol:NAD+ oxidoreductase | NADH + H+ + Ketone -> NAD + Secondary alcohol | cytosol | 1.1.1.1 | - | -
Orthophosphoric-monoester phosphohydrolase (alkaline optimum) | H2O + Phosphate monoester -> Phosphate + Alcohol + H+ | cytosol | 3.1.3.1, 3.1.3.2 | - | -
2-Lysophosphatidylcholine acylhydrolase | 2 H2O + Lecithin -> 2 Carboxylic acid + 2 H+ + Glycerophosphocholine | cytosol | 3.1.1.5 | - | -
(S)-2-Hydroxy-acid:oxygen 2-oxidoreductase | O2 + (S)-2-Hydroxyacid -> H2O2 + 2-Oxo acid | cytosol | 1.1.3.15 | - | -
triacylglycerol acylhydrolase | H2O + Triglyceride -> Carboxylic acid + H+ + 1,2-Diacyl-sn-glycerol | cytosol | 3.1.1.3, 3.1.1.34, 3.1.1.79 | - | -
1,2-Diacyl-sn-glycerol acylhydrolase | H2O + 1,2-Diacyl-sn-glycerol -> Carboxylic acid + H+ + 2-Glyceride | cytosol | 3.1.1.3 | - | -
NADH:ubiquinone oxidoreductase | NADH + H+ + Q -> NAD + QH2 | cytosol | 1.6.5.3 | - | -
rxn06285 | S-Adenosyl-L-methionine + DNA adenine -> S-Adenosyl-homocysteine + H+ + DNA 6-methylaminopurine | cytosol | 2.1.1.72 | - | -
tRNA-uridine uracilmutase | tRNA uridine -> tRNA pseudouridine | cytosol | 5.4.99.12 | - | -
alpha-L-fucoside fucohydrolase | H2O + alpha-L-Fucoside -> Alcohol + L-Fucose | cytosol | 3.2.1.51 | - | -
S-Adenosyl-L-methionine:unsaturated-phospholipid methyltransferase | S-Adenosyl-L-methionine + Phospholipid olefinic fatty acid -> S-Adenosyl-homocysteine + H+ + Phospholipid cyclopropane fatty acid | cytosol | 2.1.1.79 | - | -
rxn06394 | H2O + GM3 -> Neu5Ac + LacCer | cytosol | 3.2.1.18 | - | -
5,10-Methylenetetrahydrofolate:tRNA-UpsiC | 5-10-Methylenetetrahydrofolate + FADH2 + tRNA UpsiC -> FAD + Tetrahydrofolate + tRNA TpsiC | cytosol | 2.1.1.74 | - | -
Monoamide of a dicarboxylic acid amidohydrolase | H2O + Monoamide of a dicarboxylic acid -> NH3 + Dicarboxylate | cytosol | 3.5.1.3 | - | -
Monocarboxylic acid amide amidohydrolase | H2O + Monocarboxylic acid amide -> NH3 + Carboxylic acid | cytosol | 3.5.1.4 | - | -
S-Adenosyl-L-methionine:protein-L-isoaspartate O-methyltransferase | S-Adenosyl-L-methionine + Protein L-isoaspartate -> S-Adenosyl-homocysteine + Protein L-isoaspartate methyl ester | cytosol | 2.1.1.77 | - | -
Phosphatidylcholine:retinol-(cellular-retinol-binding-protein) | Lecithin + Retinol-(cellular-retinol-binding-protein) <-> 3-Lysolecithin + Retinyl-ester-(cellular-retinol-binding-protein) | cytosol | 2.3.1.135 | - | -
2-Acyl-sn-glycero-3-phosphocholine acylhydrolase | H2O + 3-Lysolecithin -> Carboxylic acid + H+ + Glycerophosphocholine | cytosol | 3.1.1.5 | - | -
Biotin:apo-[acetyl-CoA:carbondioxide ligase (ADP-forming)] ligase | ATP + H+ + BIOT + Apo-[acetyl-CoA carboxylase] -> PPi + AMP + Holo-[acetyl-CoA carboxylase] | cytosol | 6.3.4.15 | - | -
rxn06760 | H2O + GD1a -> Neu5Ac + GM1 | cytosol | 3.2.1.18 | - | -
D-Galactosyl-N-acetyl-D-galactosaminyl-(N-acetylneuraminyl)-D- | H2O + GM1 -> Galactose + GM2 | cytosol | 3.2.1.23 | - | -
rxn06752 | H2O + GM2 -> Neu5Ac + GA2 | cytosol | 3.2.1.18 | - | -
Formate acetyltransferase-glycine | S-Adenosyl-L-methionine + Dihydroflavodoxin + [Formate C-acetyltransferase]-glycine <-> L-Methionine + 5'-Deoxyadenosine + Flavodoxin semiquinone + [Formate C-acetyltransferase]-glycin-2-yl radical | cytosol | 1.97.1.4 | - | -
L-methionine:thioredoxin-disulfide S-oxidoreductase | H2O + L-Methionine + trdox <-> trdrd + L-Methionine (S)-S-oxide | cytosol | 1.8.4.11, 1.8.4.13 | - | -
peptide-L-methionine:thioredoxin-disulfide S-oxidoreductase | H2O + trdox + Peptide-L-methionine <-> trdrd + Peptide-L-methionine (S)-S-oxide | cytosol | 1.8.4.11 | - | -
2'-Deoxyribonucleoside diphosphate:oxidized-thioredoxin | trdrd + Ribonucleoside diphosphate -> H2O + 2'-Deoxyribonucleoside diphosphate + trdox | cytosol | 1.17.4.1 | - | -
peptide-methionine:thioredoxin-disulfide S-oxidoreductase | H2O + trdox + Peptide-L-methionine <-> trdrd + Peptide-L-methionine (R)-S-oxide | cytosol | 1.8.4.12 | - | -
2'-Deoxyribonucleoside triphosphate:oxydized-thioredoxin | Ribonucleoside triphosphate + trdrd -> H2O + 2'-Deoxyribonucleoside triphosphate + trdox | cytosol | 1.17.4.2 | - | -
Cyanoglycoside glucohydrolase | H2O + Cyanoglycoside -> D-Glucose + Cyanohydrin | cytosol | 3.2.1.21 | - | -
UDP-glucose:1,2-diacyl-3-O-(alpha-D-glucopyranosyl)-sn-glycerol | UDP-glucose + 1,2-Diacyl-3-O-(alpha-D-glucopyranosyl)-sn-glycerol <-> UDP + Glcalpha1->2Glcalpha1->3acyl2Gro | cytosol | 2.4.1.208 | - | -
rxn06889 | cis-3-Chloro-2-propene-1-ol -> 2 H+ + cis-3-Chloroallyl aldehyde | cytosol | 1.1.1.1 | - | -
Formyl-L-methionyl peptide amidohydrolase | H2O + Formyl-L-methionyl peptide <-> Formate + H+ + Methionyl peptide | cytosol | 3.5.1.88 | - | -
rubredoxin:superoxide oxidoreductase | 2 H+ + O2- + Reduced rubredoxin <-> H2O2 + Oxidized rubredoxin | cytosol | 1.15.1.2 | - | -
rxn07056 | H2O + Amide -> NH3 + Carboxylic acid | cytosol | 3.5.1.1, 3.5.1.2, 3.5.1.3, 3.5.1.4, 3.5.1.5, 3.5.1.6, 3.5.1.12, 3.5.1.19, 3.5.1.20, 3.5.1.29, 3.5.1.30, 3.5.1.35, 3.5.1.38, 3.5.1.42, 3.5.1.43, 3.5.1.44 | - | -
3-oxoacyl-[acyl-carrier-protein] reductase (n-C12:1) | NADPH + H+ + 3-oxo-cis-dodec-5-enoyl-[acyl-carrier protein] -> NADP + (R)-3-hydroxy-cis-dodec-5-enoyl-[acyl-carrier protein] | cytosol | 1.1.1.100 | - | -
3-oxoacyl-[acyl-carrier-protein] reductase (n-C14:1) | NADPH + H+ + 3-oxo-cis-myristol-7-eoyl-[acyl-carrier protein] -> NADP + (R)-3-hydroxy-cis-myristol-7-eoyl-[acyl-carrier protein] | cytosol | 1.1.1.100 | - | -
3-oxoacyl-[acyl-carrier-protein] reductase (n-C16:1) | NADPH + H+ + 3-oxo-cis-palm-9-eoyl-[acyl-carrier protein] -> NADP + (R)-3-hydroxy-cis-palm-9-eoyl-[acyl-carrier protein] | cytosol | 1.1.1.100 | - | -
3-oxoacyl-[acyl-carrier-protein] reductase (n-C18:0) | NADPH + H+ + 3-Oxooctadecanoyl-[acyl-carrier protein] -> NADP + R-3-Hydroxyoctadecanoyl-acyl-carrierprotein- | cytosol | 1.1.1.100 | - | -
3-oxoacyl-[acyl-carrier-protein] reductase (n-C18:1) | NADPH + H+ + 3-oxo-cis-vacc-11-enoyl-[acyl-carrier protein] -> NADP + (R)-3-hydroxy-cis-vacc-11-enoyl-[acyl-carrier protein] | cytosol | 1.1.1.100 | - | -
3-oxoacyl-[acyl-carrier-protein] reductase (n-C4:0) | NADPH + H+ + Acetoacetyl-ACP -> NADP + (R)-3-Hydroxyacyl-[acyl-carrier protein] | cytosol | 1.1.1.100 | - | -
Arbutin 6-phosphate glucohydrolase | H2O + Arbutin-6P -> D-glucose-6-phosphate + Quinol | cytosol | 3.2.1.86 | - | -
4-amino-2-methyl-5-phosphomethylpyrimidine synthetase | H2O + NAD + AIR -> NADH + 2 Formate + 4 H+ + 4-Amino-5-phosphomethyl-2-methylpyrimidine | cytosol | - | - | -
arsenate reductase | 2 GSH + 2 H+ + Arsenate <-> H2O + Oxidized glutathione + Arsenite | cytosol | 1.20.4.1 | - | -
cyclopropane fatty acid synthase (Phosphatidylethanolamine, n-C16:0) | 2 S-Adenosyl-L-methionine + phosphatidylethanolamine dihexadec-9enoyl -> 2 S-Adenosyl-homocysteine + 3 H+ + cyclopropane phosphatidylethanolamine dihexadec-9,10-cyclo-anoyl | cytosol | 2.1.1.79 | - | -
cyclopropane fatty acid synthase (Phosphatidylethanolamine, n-C18:0) | 2 S-Adenosyl-L-methionine + phosphatidylethanolamine dioctadec-11-enoyl -> 2 S-Adenosyl-homocysteine + 3 H+ + cyclopropane phosphatidylethanolamine dioctadec-11,12-cyclo-anoyl | cytosol | 2.1.1.79 | - | -
fatty-acyl-ACP hydrolase | H2O + Tetradecenoyl-ACP -> H+ + ACP + tetradecenoate | cytosol | 3.1.2.14 | - | -
fatty-acyl-ACP hydrolase | H2O + Hexadecenoyl-ACP -> H+ + ACP + hexadecenoate | cytosol | 3.1.2.14 | - | -
Glycerophosphodiester phosphodiesterase (Glycerophosphoserine) | H2O + Glycerophosphoserine -> L-Serine + Glycerol-3-phosphate | cytosol | 3.1.4.46 | - | -
3-hydroxyacyl-CoA dehydrogenase (3-oxooctadecanoyl-CoA) | NAD + (S)-3-Hydroxyoctadecanoyl-CoA <-> NADH + H+ + 3-Oxostearoyl-CoA | cytosol | 1.1.1.35 | - | -
L-Lactate dehydrogenase (ubiquinone) | L-Lactate + Ubiquinone-8 -> Pyruvate + Ubiquinol-8 | cytosol | 1.1.2.3 | - | -
L-Lactate dehydrogenase (menaquinone) | L-Lactate + Menaquinone 8 -> Pyruvate + Menaquinol 8 | cytosol | 1.1.2.3 | - | -
Lysophospholipase L1 (2-acylglycerophosphoethanolamine, n-C12:0) (periplasm) | H2O + 1-Acyl-sn-glycero-3-phosphoethanolamine dodecanoyl -> H+ + Glycerophosphoethanolamine + ddca | cytosol | 3.1.1.5 | - | -
Lysophospholipase L1 (2-acylglycerophosphoethanolamine, n-C14:0) (periplasm) | H2O + 1-Acyl-sn-glycero-3-phosphoethanolamine tetradecanoyl -> H+ + Glycerophosphoethanolamine + Myristic acid | cytosol | 3.1.1.5 | - | -
Lysophospholipase L1 (2-acylglycerophosphoethanolamine, n-C14:1) (periplasm) | H2O + 1-Acyl-sn-glycero-3-phosphoethanolamine tetradec-7-enoyl -> H+ + Glycerophosphoethanolamine + tetradecenoate | cytosol | 3.1.1.5 | - | -
Lysophospholipase L1 (2-acylglycerophosphoethanolamine, n-C16:0) (periplasm) | H2O + 1-Acyl-sn-glycero-3-phosphoethanolamine hexadecanoyl -> H+ + Palmitate + Glycerophosphoethanolamine | cytosol | 3.1.1.5 | - | -
Lysophospholipase L1 (2-acylglycerophosphoethanolamine, n-C16:1) (periplasm) | H2O + 1-Acyl-sn-glycero-3-phosphoethanolamine hexadec-9-enoyl -> H+ + Glycerophosphoethanolamine + hexadecenoate | cytosol | 3.1.1.5 | - | -
Lysophospholipase L1 (2-acylglycerophosphoethanolamine, n-C18:0) (periplasm) | H2O + H+ + L-2-Lysophosphatidylethanolamine -> Glycerophosphoethanolamine + ocdca | cytosol | 3.1.1.5 | - | -
Lysophospholipase L1 (2-acylglycerophosphoethanolamine, n-C18:1) (periplasm) | H2O + L-2-Lysophosphatidylethanolamine -> H+ + Glycerophosphoethanolamine + octadecenoate | cytosol | 3.1.1.5 | - | -
Lysophospholipase L1 (2-acylglycerophosphoglycerol, n-C12:0) (periplasm) | H2O + 1-Acyl-sn-glycero-3-phosphoglycerol dodecanoyl -> H+ + ddca + Glycerophosphoglycerol | cytosol | 3.1.1.5 | - | -
Glycerophosphodiester phosphodiesterase (Glycerophosphoglycerol) | H2O + Glycerophosphoglycerol -> Glycerol-3-phosphate + Glycerol | cytosol | 3.1.4.46 | - | -
Lysophospholipase L1 (2-acylglycerophosphoglycerol, n-C14:0) (periplasm) | H2O + 1-Acyl-sn-glycero-3-phosphoglycerol tetradecanoyl -> H+ + Glycerophosphoglycerol + Myristic acid | cytosol | 3.1.1.5 | - | -
Lysophospholipase L1 (2-acylglycerophosphoglycerol, n-C14:1) (periplasm) | H2O + 1-Acyl-sn-glycero-3-phosphoglycerol tetradec-7-enoyl -> H+ + Glycerophosphoglycerol + tetradecenoate | cytosol | 3.1.1.5 | - | -
Lysophospholipase L1 (2-acylglycerophosphoglycerol, n-C16:0) (periplasm) | H2O + 1-Acyl-sn-glycero-3-phosphoglycerol hexadecanoyl -> H+ + Palmitate + Glycerophosphoglycerol | cytosol | 3.1.1.5 | - | -
Lysophospholipase L1 (2-acylglycerophosphoglycerol, n-C16:1) (periplasm) | H2O + 1-Acyl-sn-glycero-3-phosphoglycerol hexadec-9-enoyl -> H+ + Glycerophosphoglycerol + hexadecenoate | cytosol | 3.1.1.5 | - | -
Lysophospholipase L1 (2-acylglycerophosphoglycerol, n-C18:0) (periplasm) | H2O + 1-Acyl-sn-glycero-3-phosphoglycerol octadecanoyl -> H+ + ocdca + Glycerophosphoglycerol | cytosol | 3.1.1.5 | - | -
Lysophospholipase L1 (2-acylglycerophosphoglycerol, n-C18:1) (periplasm) | H2O + 1-Acyl-sn-glycero-3-phosphoglycerol octadec-11-enoyl -> H+ + Glycerophosphoglycerol + octadecenoate | cytosol | 3.1.1.5 | - | -
Lysophospholipase L2 (2-acylglycerophosphotidate, n-C12:0) | H2O + 2-dodecanoyl-sn-glycerol 3-phosphate -> H+ + Glycerol-3-phosphate + ddca | cytosol | 3.1.1.5 | - | -
Lysophospholipase L2 (2-acylglycerophosphotidate, n-C14:0) | H2O + 2-tetradecanoyl-sn-glycerol 3-phosphate -> H+ + Glycerol-3-phosphate + Myristic acid | cytosol | 3.1.1.5 | - | -
Lysophospholipase L2 (2-acylglycerophosphotidate, n-C14:1) | H2O + 2-tetradec-7-enoyl-sn-glycerol 3-phosphate -> H+ + Glycerol-3-phosphate + tetradecenoate | cytosol | 3.1.1.5 | - | -
Lysophospholipase L2 (2-acylglycerophosphotidate, n-C16:0) | H2O + 2-hexadecanoyl-sn-glycerol 3-phosphate -> H+ + Glycerol-3-phosphate + Palmitate | cytosol | 3.1.1.5 | - | -
Lysophospholipase L2 (2-acylglycerophosphotidate, n-C16:1) | H2O + 2-hexadec-9-enoyl-sn-glycerol 3-phosphate -> H+ + Glycerol-3-phosphate + hexadecenoate | cytosol | 3.1.1.5 | - | -
Lysophospholipase L2 (2-acylglycerophosphotidate, n-C18:0) | H2O + 2-octadecanoyl-sn-glycerol 3-phosphate -> H+ + Glycerol-3-phosphate + ocdca | cytosol | 3.1.1.5 | - | -
Lysophospholipase L2 (2-acylglycerophosphotidate, n-C18:1) | H2O + 2-octadec-11-enoyl-sn-glycerol 3-phosphate -> H+ + Glycerol-3-phosphate + octadecenoate | cytosol | 3.1.1.5 | - | -
Lysophospholipase L2 (2-acylglycerophosphoethanolamine, n-C12:0) | H2O + 2-Acyl-sn-glycero-3-phosphoethanolamine dodecanoyl -> H+ + Glycerophosphoethanolamine + ddca | cytosol | 3.1.1.5 | - | -
Lysophospholipase L2 (2-acylglycerophosphoethanolamine, n-C14:0) | H2O + 2-Acyl-sn-glycero-3-phosphoethanolamine tetradecanoyl -> H+ + Glycerophosphoethanolamine + Myristic acid | cytosol | 3.1.1.5 | - | -
Lysophospholipase L2 (2-acylglycerophosphoethanolamine, n-C14:1) | H2O + 2-Acyl-sn-glycero-3-phosphoethanolamine tetradec-7-enoyl -> H+ + Glycerophosphoethanolamine + tetradecenoate | cytosol | 3.1.1.5 | - | -
Lysophospholipase L2 (2-acylglycerophosphoethanolamine, n-C16:0) | H2O + 2-Acyl-sn-glycero-3-phosphoethanolamine (n-C16:0) -> H+ + Palmitate + Glycerophosphoethanolamine | cytosol | 3.1.1.5 | - | -
Lysophospholipase L2 (2-acylglycerophosphoethanolamine, n-C16:1) | H2O + 2-Acyl-sn-glycero-3-phosphoethanolamine hexadec-9-enoyl -> H+ + Glycerophosphoethanolamine + hexadecenoate | cytosol | 3.1.1.5 | - | -
Lysophospholipase L2 (2-acylglycerophosphoethanolamine, n-C18:0) | H2O + 2-Acyl-sn-glycero-3-phosphoethanolamine (n-C18:0) -> H+ + Glycerophosphoethanolamine + ocdca | cytosol | 3.1.1.5 | - | -
Lysophospholipase L2 (2-acylglycerophosphoethanolamine, n-C18:1) | H2O + 2-Acyl-sn-glycero-3-phosphoethanolamine octadec-11-enoyl -> H+ + Glycerophosphoethanolamine + octadecenoate | cytosol | 3.1.1.5 | - | -
Lysophospholipase L2 (2-acylglycerophosphoglycerol, n-C12:0) | H2O + 2-Acyl-sn-glycero-3-phosphoglycerol dodecanoyl -> H+ + ddca + Glycerophosphoglycerol | cytosol | 3.1.1.5 | - | -
Lysophospholipase L2 (2-acylglycerophosphoglycerol, n-C14:0) | H2O + 2-Acyl-sn-glycero-3-phosphoglycerol tetradecanoyl -> H+ + Glycerophosphoglycerol + Myristic acid | cytosol | 3.1.1.5 | - | -
Lysophospholipase L2 (2-acylglycerophosphoglycerol, n-C14:1) | H2O + 2-Acyl-sn-glycero-3-phosphoglycerol tetradec-7-enoyl -> H+ + Glycerophosphoglycerol + tetradecenoate | cytosol | 3.1.1.5 | - | -
Lysophospholipase L2 (2-acylglycerophosphoglycerol, n-C16:0) | H2O + 2-Acyl-sn-glycero-3-phosphoglycerol hexadecanoyl -> H+ + Palmitate + Glycerophosphoglycerol | cytosol | 3.1.1.5 | - | -
Lysophospholipase L2 (2-acylglycerophosphoglycerol, n-C16:1) | H2O + 2-Acyl-sn-glycero-3-phosphoglycerol hexadec-9-enoyl -> H+ + Glycerophosphoglycerol + hexadecenoate | cytosol | 3.1.1.5 | - | -
Lysophospholipase L2 (2-acylglycerophosphoglycerol, n-C18:0) | H2O + 2-Acyl-sn-glycero-3-phosphoglycerol octadecanoyl -> H+ + ocdca + Glycerophosphoglycerol | cytosol | 3.1.1.5 | - | -
Lysophospholipase L2 (2-acylglycerophosphoglycerol, n-C18:1) | H2O + 2-Acyl-sn-glycero-3-phosphoglycerol octadec-11-enoyl -> H+ + Glycerophosphoglycerol + octadecenoate | cytosol | 3.1.1.5 | - | -
Lysyl-tRNA synthetase | ATP + L-Lysine + H+ + tRNA(Lys) -> PPi + AMP + L-Lysine-tRNA (Lys) | cytosol | 6.1.1.6 | - | -
murein L,D-carboxypeptidase (murein5px4p) (periplasm) | H2O + two disacharide linked murein units, pentapeptide crosslinked tetrapeptide (A2pm->D-ala) (middle of chain) <-> Ala-Ala + two disacharide linked murein units, tripeptide crosslinked tetrapeptide (A2pm->D-ala) (middle of chain) | cytosol | 3.4.17.13 | - | -
murein L,D-carboxypeptidase (murein5p5p) (periplasm) | H2O + two linked disacharide pentapeptide murein units (uncrosslinked, middle of chain) <-> Ala-Ala + two linked disacharide pentapeptide and tripeptide murein units (uncrosslinked, middle of chain) | cytosol | 3.4.17.13 | - | -
5'-nucleotidase (dIMP) | H2O + dIMP -> Phosphate + H+ + Deoxyinosine | cytosol | 3.1.3.5 | - | -
Nucleoside triphosphate tripolyhydrolase | H2O + GTP -> H+ + Guanosine + Triphosphate | cytosol | 3.1.5.1 | - | -
polyphosphate kinase | ATP + Phosphate + H+ <-> ADP + PPi | cytosol | 2.7.4.1 | - | -
UDP-N-acetyl-D-glucosamine pyrophosphohydrolase (periplasm) | H2O + UDP-N-acetylglucosamine -> UMP + N-Acetyl-D-glucosamine1-phosphate | cytosol | 3.6.1.45 | - | -
N-acetyl-D-glucosamine 1-phosphatase (periplasm) | H2O + N-Acetyl-D-glucosamine1-phosphate -> Phosphate + H+ + N-Acetyl-D-glucosamine | cytosol | 3.1.3.10 | - | -
UDPgalactose pyrophosphohydrolase | H2O + UDP-galactose -> UMP + D-Galactose 1-phosphate | cytosol | 3.6.1.45 | - | -
D-galactose 1-phosphatase | H2O + D-Galactose 1-phosphate -> Phosphate + H+ + Galactose | cytosol | 3.1.3.10 | - | -
UDP-D-glucuronate pyrophosphohydrolase (periplasm) | H2O + UDPglucuronate -> UMP + D-Glucuronate 1-phosphate | cytosol | 3.6.1.45 | - | -
L-sorbitol dehydrogenase (L-sorbose-producing) | NADH + H+ + L-Sorbose -> NAD + D-Gulitol | cytosol | 1.1.1.14 | - | -
1,4-alpha-glucan branching enzyme | Amylose <-> Glycogen | cytosol | 2.4.1.18 | - | -
cpd00155 phosphorylase | Phosphate + H+ + Glycogen <-> Glucose-1-phosphate + glycogen(n-1) | cytosol | 2.4.1.1 | - | -
glycogen phosphorylase | Phosphate + H+ + branching glycogen <-> Glucose-1-phosphate + glycogen(n-1)branch | cytosol | 2.4.1.1 | - | -
glycogen synthase (ADPGlc) | ADPglucose + glycogen(n-1) <-> ADP + Glycogen | cytosol | 2.4.1.21 | - | -
1,4-alpha-glucan branching enzyme (glycogen -> bglycogen) | Glycogen <-> branching glycogen | cytosol | 2.4.1.18 | - | -
fatty-acyl-ACP hydrolase | H2O + Octadecynoyl-ACP -> H+ + ACP + octadecynoate | cytosol | 3.1.2.14 | - | -
fatty-acyl-ACP hydrolase | H2O + Octadecenoyl-ACP -> H+ + ACP + octadecenoate | cytosol | 3.1.2.14 | - | -
3-hydroxyacyl-CoA dehydrogenase (3-oxohexacosyl-CoA), peroxisomal | NADH + H+ + 3-Oxohexacosyl-CoA -> NAD + (S)-3-Hydroxyhexacosyl-CoA | cytosol | 1.1.1.35 | - | -
alpha-amylase | Starch <-> Dextrin | cytosol | 3.2.1.1 | - | -
alpha-N-arabinofuranosidase | 2 H2O + Arabinan <-> 3 L-Arabinose | cytosol | 3.2.1.55 | - | -
3-phytase | H2O + Phytate -> Phosphate + H+ + Inositol 1,3,4,5,6-pentakisphosphate | cytosol | 3.1.3.8 | - | -
Salicin 6-phosphate glucohydrolase | H2O + Salicin-6P -> D-glucose-6-phosphate + Saligenin | cytosol | 3.2.1.86 | - | -
xylan 1,4-beta-xylosidase | H2O + 1,4-beta-D-Xylan <-> Xylose | cytosol | 3.2.1.37 | - | -
dCMP deaminase (CMP) | H2O + CMP + H+ -> NH3 + UMP | cytosol | 3.5.4.12 | - | -
NAD kinase (GTP) | NAD + GTP -> NADP + GDP | cytosol | 2.7.1.23 | - | -
NAD kinase (dGTP) | NAD + dGTP -> NADP + dGDP | cytosol | 2.7.1.23 | - | -
rxn90002 | H+ + 3-Phosphoglycerate + dGTP <-> 1,3-Bisphospho-D-glycerate + dGDP | cytosol | 2.7.2.3 | - | -
rxn90003 | H+ + dATP + 3-Phosphoglycerate <-> dADP + 1,3-Bisphospho-D-glycerate | cytosol | 2.7.2.3 | - | -
NAD kinase (dTTP) | NAD + TTP -> NADP + dTDP | cytosol | 2.7.1.23 | - | -
Phosphatidylglycerol phosphate phosphatase (Ecoli) | H2O + Phosphatidylglycerophosphate -> Phosphate + H+ + Phospatidylglycerol (Ecoli) | cytosol | 3.1.3.27 | - | -
Teichoic acid (unsubstituted) export | Prenol-45n teichoic acid + Peptidoglycan polymer (n-1 subunits) -> Undecaprenylphosphate + glycerol teichoic acid (n=45), linked, unsubstituted | cytosol | 3.6.3.40 | - | -
Ferrochelatase | Protoporphyrin + Iron(II) mycobactin T <-> Heme + 2 H+ + mycobactin T | cytosol | - | - | -
ferrochelatase | Fe2+ + Protoporphyrin <-> Heme + 2 H+ | cytosol | - | - | -
Mycobactin Fe transfer | Iron(II) mycobactin T <-> Fe2+ + mycobactin T | cytosol | - | - | -
S-Adenosyl-L-methionine:tRNA (uracil-5-)-methyltransferase | S-Adenosyl-L-methionine + tRNA uridine -> S-Adenosyl-homocysteine + H+ + tRNA containing thymine | cytosol | 2.1.1.35 | - | -
S-Adenosyl-L-methionine:tRNA (guanine-N1-)-methyltransferase | S-Adenosyl-L-methionine + tRNA guanine -> S-Adenosyl-homocysteine + H+ + tRNA containing N1-methylguanine | cytosol | 2.1.1.31 | - | -
S-Adenosyl-L-methionine:tRNA (guanine-N7-)-methyltransferase | S-Adenosyl-L-methionine + tRNA guanine -> S-Adenosyl-homocysteine + tRNA containing N7-methylguanine | cytosol | 2.1.1.33 | - | -
S-Adenosyl-L-methionine:tRNA (uracil-5-)-methyltransferase | S-Adenosyl-L-methionine + tRNA UpsiC -> S-Adenosyl-homocysteine + H+ + tRNA TpsiC | cytosol | 2.1.1.35 | - | -
adenine phosphoribosyltransferase | PPi + AICAR <-> PRPP + C04051 | cytosol | 2.4.2.7 | - | -
3-Hydroxybutyryl-CoA-hydratase | H2O + Crotonyl-CoA <-> 3-Hydroxybutyryl-CoA | cytosol | - | - | -
3-Hydroxybutyryl-CoA-reductase | NAD + 3-Hydroxybutyryl-CoA <-> NADH + H+ + Acetoacetyl-CoA | cytosol | - | - | -
L-Lactate dehydrogenase (menaquinone-7) | L-Lactate + Menaquinone 7 -> Pyruvate + mql7 | cytosol | 1.1.2.3 | - | -
L-Lactate dehydrogenase (methylmenaquinone-7) | L-Lactate + methylmenaquinone 7 -> Pyruvate + methymenaquinol 7 | cytosol | 1.1.2.3 | - | -
proline oxidase | L-Proline + Ubiquinone-8 -> H+ + 1-Pyrroline-5-carboxylate + Ubiquinol-8 | cytosol | 1.5.1.2 | - | -
Spermidine dehydrogenase | 4-Aminobutanal + 1,3-Propanediamine + FADH2 -> H2O + FAD + Spermidine | cytosol | - | - | -
Peptidoglycan subunit synthesis | 2 Undecaprenyl-diphospho-N-acetylmuramoyl--N-acetylglucosamine-L-ala-D-glu-meso-2-6-diaminopimeloyl-D-ala-D-ala -> 2 H+ + 2 Bactoprenyl diphosphate + two linked disacharide pentapeptide murein units (uncrosslinked, middle of chain) | cytosol | - | - | -
[enzyme]-S-sulfanylcysteine:tRNA-uridine sulfurtransferase(ATP-hydrolysing) | ATP + tRNA uridine + C15812 <-> PPi + AMP + C15811 + tRNA containing s2U | cytosol | 2.8.1.4 | - | -
D-gluconate:NADP+ 2-oxidoreductase | NADPH + H+ + 2-Keto-D-gluconic acid -> NADP + GLCN | cytosol | 1.1.1.215 | - | -
N-acyl-L-homoserine-lactone lactonohydrolase | H2O + N-Acyl-L-homoserine lactone <-> N-Acyl-L-homoserine | cytosol | 3.1.1.81 | - | -
ATP:[protein]-L-tyrosine O-phosphotransferase (receptor-type) | ATP + Protein tyrosine -> ADP + Protein tyrosine phosphate | cytosol | 2.7.10.1, 2.7.10.2, 2.7.12.1, 2.7.12.2 | - | -
Protein-tyrosine-phosphate phosphohydrolase | H2O + Protein tyrosine phosphate -> Phosphate + H+ + Protein tyrosine | cytosol | 3.1.3.48 | - | -
diacylglycerol kinase (n-C12:0) | ATP + 1,2-Diacyl-sn-glycerol didodecanoyl -> ADP + 1,2-didodecanoyl-sn-glycerol 3-phosphate | cytosol | 2.7.1.107 | - | -
CDP-diacylglycerol synthetase (n-C12:0) | CTP + 1,2-didodecanoyl-sn-glycerol 3-phosphate <-> PPi + CDP-1,2-didodecanoylglycerol | cytosol | 2.7.7.41 | - | -
Phosphatidate phosphatase (n-C12:0) | H2O + 1,2-didodecanoyl-sn-glycerol 3-phosphate -> Phosphate + H+ + 1,2-Diacyl-sn-glycerol didodecanoyl | cytosol | 3.1.3.4 | - | -
diacylglycerol kinase (n-C14:0) | ATP + 1,2-Diacyl-sn-glycerol ditetradecanoyl -> ADP + 1,2-ditetradecanoyl-sn-glycerol 3-phosphate | cytosol | 2.7.1.107 | - | -
CDP-diacylglycerol synthetase (n-C14:0) | CTP + 1,2-ditetradecanoyl-sn-glycerol 3-phosphate <-> PPi + CDP-1,2-ditetradecanoylglycerol | cytosol | 2.7.7.41 | - | -
Phosphatidate phosphatase (n-C14:0) | H2O + 1,2-ditetradecanoyl-sn-glycerol 3-phosphate -> Phosphate + H+ + 1,2-Diacyl-sn-glycerol ditetradecanoyl | cytosol | 3.1.3.4 | - | -
diacylglycerol kinase (n-C14:1) | ATP + 1,2-Diacyl-sn-glycerol ditetradec-7-enoyl -> ADP + 1,2-ditetradec-7-enoyl-sn-glycerol 3-phosphate | cytosol | 2.7.1.107 | - | -
CDP-diacylglycerol synthetase (n-C14:1) | CTP + 1,2-ditetradec-7-enoyl-sn-glycerol 3-phosphate <-> PPi + CDP-1,2-ditetradec-7-enoylglycerol | cytosol | 2.7.7.41 | - | -
Phosphatidate phosphatase (n-C14:1) | H2O + 1,2-ditetradec-7-enoyl-sn-glycerol 3-phosphate -> Phosphate + H+ + 1,2-Diacyl-sn-glycerol ditetradec-7-enoyl | cytosol | 3.1.3.4 | - | -
diacylglycerol kinase (n-C16:0) | ATP + 1,2-Diacyl-sn-glycerol dihexadecanoyl -> ADP + 1,2-dihexadecanoyl-sn-glycerol 3-phosphate | cytosol | 2.7.1.107 | - | -
CDP-diacylglycerol synthetase (n-C16:0) | CTP + 1,2-dihexadecanoyl-sn-glycerol 3-phosphate <-> PPi + CDP-1,2-dihexadecanoylglycerol | cytosol | 2.7.7.41 | - | -
Phosphatidate phosphatase (n-C16:0) | H2O + 1,2-dihexadecanoyl-sn-glycerol 3-phosphate -> Phosphate + H+ + 1,2-Diacyl-sn-glycerol dihexadecanoyl | cytosol | 3.1.3.4 | - | -
diacylglycerol kinase (n-C16:1) | ATP + 1,2-Diacyl-sn-glycerol dihexadec-9-enoyl -> ADP + 1,2-dihexadec-9-enoyl-sn-glycerol 3-phosphate | cytosol | 2.7.1.107 | - | -
CDP-diacylglycerol synthetase (n-C16:1) | CTP + 1,2-dihexadec-9-enoyl-sn-glycerol 3-phosphate <-> PPi + CDP-1,2-dihexadec-9-enoylglycerol | cytosol | 2.7.7.41 | - | -
Phosphatidate phosphatase (n-C16:1) | H2O + 1,2-dihexadec-9-enoyl-sn-glycerol 3-phosphate -> Phosphate + H+ + 1,2-Diacyl-sn-glycerol dihexadec-9-enoyl | cytosol | 3.1.3.4 | - | -
diacylglycerol kinase (n-C18:0) | ATP + 1,2-Diacyl-sn-glycerol dioctadecanoyl -> ADP + 1,2-dioctadecanoyl-sn-glycerol 3-phosphate | cytosol | 2.7.1.107 | - | -
CDP-diacylglycerol synthetase (n-C18:0) | CTP + 1,2-dioctadecanoyl-sn-glycerol 3-phosphate <-> PPi + CDP-1,2-dioctadecanoylglycerol | cytosol | 2.7.7.41 | - | -
Phosphatidate phosphatase (n-C18:0) | H2O + 1,2-dioctadecanoyl-sn-glycerol 3-phosphate -> Phosphate + H+ + 1,2-Diacyl-sn-glycerol dioctadecanoyl | cytosol | 3.1.3.4 | - | -
diacylglycerol kinase (n-C18:1) | ATP + 1,2-Diacyl-sn-glycerol dioctadec-11-enoyl -> ADP + 1,2-dioctadec-11-enoyl-sn-glycerol 3-phosphate | cytosol | 2.7.1.107 | - | -
CDP-diacylglycerol synthetase (n-C18:1) | CTP + 1,2-dioctadec-11-enoyl-sn-glycerol 3-phosphate <-> PPi + CDP-1,2-dioctadec-11-enoylglycerol | cytosol | 2.7.7.41 | - | -
Phosphatidate phosphatase (n-C18:1) | H2O + 1,2-dioctadec-11-enoyl-sn-glycerol 3-phosphate -> Phosphate + H+ + 1,2-Diacyl-sn-glycerol dioctadec-11-enoyl | cytosol | 3.1.3.4 | - | -
flavodoxin reductase (NADPH) | NADPH + H+ + flavodoxin (oxidized) <-> NADP + flavodoxin (reduced) | cytosol | 1.18.1.2 | - | -
ribonucleoside-triphosphate reductase (ATP) (flavodoxin) | ATP + flavodoxin (reduced) <-> H2O + dATP + flavodoxin (oxidized) | cytosol | - | - | -
ribonucleoside-triphosphate reductase (CTP) (flavodoxin) | CTP + flavodoxin (reduced) <-> H2O + dCTP + flavodoxin (oxidized) | cytosol | - | - | -
isoheptadecanoyl-phosphatidate cytidylyltransferase | CTP + 1,2-diisoheptadecanoyl-sn-glycerol 3-phosphate <-> PPi + CDP-1,2-diisoheptadecanoylglycerol | cytosol | 2.7.7.41 | - | -
anteisoheptadecanoyl-phosphatidate cytidylyltransferase | CTP + 1,2-dianteisoheptadecanoyl-sn-glycerol 3-phosphate <-> PPi + CDP-1,2-dianteisoheptadecanoylglycerol | cytosol | 2.7.7.41 | - | -
isotetradecanoyl-phosphatidate cytidylyltransferase | CTP + 1,2-diisotetradecanoyl-sn-glycerol 3-phosphate <-> PPi + CDP-1,2-diisotetradecanoylglycerol | cytosol | 2.7.7.41 | - | -
isopentadecanoyl-phosphatidate cytidylyltransferase | CTP + 1,2-diisopentadecanoyl-sn-glycerol 3-phosphate <-> PPi + CDP-1,2-diisopentadecanoylglycerol | cytosol | 2.7.7.41 | - | -
anteisopentadecanoyl-phosphatidate cytidylyltransferase | CTP + 1,2-dianteisopentadecanoyl-sn-glycerol 3-phosphate <-> PPi + CDP-1,2-dianteisopentadecanoylglycerol | cytosol | 2.7.7.41 | - | -
isohexadecanoyl-phosphatidate cytidylyltransferase | CTP + 1,2-diisohexadecanoyl-sn-glycerol 3-phosphate <-> PPi + CDP-1,2-diisohexadecanoylglycerol | cytosol | 2.7.7.41 | - | -
isoheptadecanoyl-phosphatidic acid phosphatase | H2O + 1,2-diisoheptadecanoyl-sn-glycerol 3-phosphate -> Phosphate + H+ + 1,2-Diisoheptadecanoyl-sn-glycerol | cytosol | 3.1.3.4 | - | -
isoheptadecanoyl-Diacylglycerol kinase | ATP + 1,2-Diisoheptadecanoyl-sn-glycerol -> ADP + 1,2-diisoheptadecanoyl-sn-glycerol 3-phosphate | cytosol | 2.7.1.107 | - | -
anteisoheptadecanoyl-phosphatidic acid phosphatase | H2O + 1,2-dianteisoheptadecanoyl-sn-glycerol 3-phosphate -> Phosphate + H+ + 1,2-Dianteisoheptadecanoyl-sn-glycerol | cytosol | 3.1.3.4 | - | -
anteisoheptadecanoyl-Diacylglycerol kinase | ATP + 1,2-Dianteisoheptadecanoyl-sn-glycerol -> ADP + 1,2-dianteisoheptadecanoyl-sn-glycerol 3-phosphate | cytosol | 2.7.1.107 | - | -
isotetradecanoyl-phosphatidic acid phosphatase | H2O + 1,2-diisotetradecanoyl-sn-glycerol 3-phosphate -> Phosphate + H+ + 1,2-Diisotetradecanoyl-sn-glycerol | cytosol | 3.1.3.4 | - | -
isotetradecanoyl-Diacylglycerol kinase | ATP + 1,2-Diisotetradecanoyl-sn-glycerol -> ADP + 1,2-diisotetradecanoyl-sn-glycerol 3-phosphate | cytosol | 2.7.1.107 | - | -
isopentadecanoyl-phosphatidic acid phosphatase | H2O + 1,2-diisopentadecanoyl-sn-glycerol 3-phosphate -> Phosphate + H+ + 1,2-Diisopentadecanoyl-sn-glycerol | cytosol | 3.1.3.4 | - | -
isopentadecanoyl-Diacylglycerol kinase | ATP + 1,2-Diisopentadecanoyl-sn-glycerol -> ADP + 1,2-diisopentadecanoyl-sn-glycerol 3-phosphate | cytosol | 2.7.1.107 | - | -
anteisopentadecanoyl-phosphatidic acid phosphatase | H2O + 1,2-dianteisopentadecanoyl-sn-glycerol 3-phosphate -> Phosphate + H+ + 1,2-Dianteisopentadecanoyl-sn-glycerol | cytosol | 3.1.3.4 | - | -
anteisopentadecanoyl-Diacylglycerol kinase | ATP + 1,2-Dianteisopentadecanoyl-sn-glycerol -> ADP + 1,2-dianteisopentadecanoyl-sn-glycerol 3-phosphate | cytosol | 2.7.1.107 | - | -
isohexadecanoyl-phosphatidic acid phosphatase | H2O + 1,2-diisohexadecanoyl-sn-glycerol 3-phosphate -> Phosphate + H+ + 1,2-Diisohexadecanoyl-sn-glycerol | cytosol | 3.1.3.4 | - | -
isohexadecanoyl-Diacylglycerol kinase | ATP + 1,2-Diisohexadecanoyl-sn-glycerol -> ADP + 1,2-diisohexadecanoyl-sn-glycerol 3-phosphate | cytosol | 2.7.1.107 | - | -
indolepyruvate ferredoxin oxidoreductase (hydroxyphenylpyvurate) | CoA + p-hydroxyphenylpyruvate + 2 ferredoxin (oxidized) 2[4Fe-4S] <-> CO2 + H+ + 4-Hydroxyphenylacetyl-CoA + 2 ferredoxin (reduced) 2[4Fe-4S] | cytosol | - | - | -
Ech Hydrogenase | ferredoxin (reduced) 2[4Fe-4S] <-> ferredoxin (oxidized) 2[4Fe-4S] | cytosol | - | - | -